# Chromatin organisation > nucleosome remodeling > ISWI chromatin remodeling complexes > ISWI-CDM complex

Organism: Medicago truncatula
Source: MapMan bin assignment (PLAZA 5.0)

Chromatin organisation > nucleosome remodeling > ISWI chromatin remodeling complexes > ISWI-CDM complex > component DDP (4):
- Medtr2g084615
- Medtr2g084620
- Medtr4g055920
- Medtr4g076180

Chromatin organisation > nucleosome remodeling > ISWI chromatin remodeling complexes > ISWI-CDM complex > component MSI3 (1):
- Medtr4g073080

Identifier: 12.4.2.2
Parent bin: Chromatin organisation > nucleosome remodeling > ISWI chromatin remodeling complexes
Child terms with annotated genes: Chromatin organisation > nucleosome remodeling > ISWI chromatin remodeling complexes > ISWI-CDM complex > component DDP (4); Chromatin organisation > nucleosome remodeling > ISWI chromatin remodeling complexes > ISWI-CDM complex > component MSI3 (1)
